Pathway: Homologous recombination - Amycolatopsis acidiphila
KEGG pathway aacd03440
Organism: Amycolatopsis acidiphila (Prokaryotes > Bacteria > Actinomycetota > Amycolatopsis)
Derived from the reference map by orthology, which does not show that the pathway is active here.
Class: Genetic Information Processing > Replication and repair

Genes:
* LWP59_08450: single-stranded DNA-binding protein [K03111]
* LWP59_40040: single-stranded DNA-binding protein [K03111]
* recF (LWP59_00020): DNA replication/repair protein RecF [K03629]
* recO (LWP59_09555): DNA repair protein RecO [K03584]
* recR (LWP59_36860): recombination mediator RecR [K06187]
* recA (LWP59_30175): recombinase RecA [K03553]
* polA (LWP59_14760): DNA polymerase I [K02335; EC 2.7.7.7]
* ruvA (LWP59_14230): Holliday junction branch migration protein RuvA [K03550]
* ruvB (LWP59_14235): Holliday junction branch migration DNA helicase RuvB [K03551; EC 5.6.2.4]
* ruvC (LWP59_14225): crossover junction endodeoxyribonuclease RuvC [K01159; EC 3.1.21.10]
* recG (LWP59_07830): ATP-dependent DNA helicase RecG [K03655; EC 5.6.2.4]
* dnaE (LWP59_30910): DNA polymerase III subunit alpha [K02337; EC 2.7.7.7]
* dnaN (LWP59_00010): DNA polymerase III subunit beta [K02338; EC 2.7.7.7]
* LWP59_36875: DNA polymerase III subunit gamma and tau [K02343; EC 2.7.7.7]
* holA (LWP59_09250): DNA polymerase III subunit delta [K02340; EC 2.7.7.7]
* LWP59_36420: DNA polymerase III subunit delta' [K02341; EC 2.7.7.7]
* LWP59_00690: 3'-5' exonuclease [K02342; EC 2.7.7.7]
* LWP59_27235: hypothetical protein [K02342; EC 2.7.7.7]
* LWP59_30690: DEDD exonuclease domain-containing protein [K02342; EC 2.7.7.7]
* LWP59_21290: primosomal protein N' [K04066; EC 5.6.2.4]
